EMBL GEMs Intrasporangium calvum DSM 43043: Threonine and Lysine Metabolism
Organism: Intrasporangium calvum DSM 43043
12 reactions and 15 genes.
The model file names no subsystems; reactions are grouped by the subsystem or pathway that their identifiers have in BiGG, VMH, KEGG or MetaCyc, so a group may be only a fragment of its pathway.

1. Aspartate kinase, EC 2.7.2.4
   L-Aspartate + ATP ⇌ 4-Phospho-L-aspartate + ADP  (cytosol)
   Genes: WP_013491303.1

2. Aspartate-semialdehyde dehydrogenase, EC 1.2.1.11
   L-Aspartate 4-semialdehyde + NADP+ + Phosphate ⇌ 4-Phospho-L-aspartate + H+ + NADPH  (cytosol)
   Genes: WP_013491436.1

3. Homoserine dehydrogenase (NADPH), EC 1.1.1.3
   L-Homoserine + NADP+ ⇌ L-Aspartate 4-semialdehyde + H+ + NADPH  (cytosol)
   Genes: WP_013493274.1

4. Dihydrodipicolinate synthase
   L-Aspartate 4-semialdehyde + Pyruvate → 2,3-Dihydrodipicolinate + H+ + 2 H2O  (cytosol)
   Genes: WP_013491793.1 or WP_013493007.1 or WP_013493977.1

5. Dihydrodipicolinate reductase (NADPH), EC 1.3.1.26
   2,3-Dihydrodipicolinate + H+ + NADPH → NADP+ + 2,3,4,5-Tetrahydrodipicolinate  (cytosol)
   Genes: WP_083807899.1

6. Tetrahydrodipicolinate succinylase, EC 2.3.1.117
   H2O + Succinyl-CoA + 2,3,4,5-Tetrahydrodipicolinate → CoA + N-Succinyl-2-L-amino-6-oxoheptanedioate  (cytosol)
   Genes: WP_013493422.1

7. Succinyldiaminopimelate transaminase, EC 2.6.1.17
   2-Oxoglutarate + N-Succinyl-LL-2,6-diaminoheptanedioate ⇌ L-Glutamate + N-Succinyl-2-L-amino-6-oxoheptanedioate  (cytosol)
   Genes: WP_013493101.1 or WP_013493426.1

8. Homoserine kinase, EC 2.7.1.39
   ATP + L-Homoserine → ADP + H+ + O-Phospho-L-homoserine  (cytosol)
   Genes: WP_013493272.1

9. Threonine synthase, EC 4.2.3.1
   H2O + O-Phospho-L-homoserine → Phosphate + L-Threonine  (cytosol)
   Genes: WP_013493273.1

10. Succinyl-diaminopimelate desuccinylase, EC 3.5.1.18
   H2O + N-Succinyl-LL-2,6-diaminoheptanedioate → LL-2,6-Diaminoheptanedioate + Succinate  (cytosol)
   Genes: WP_013493421.1

11. Diaminopimelate epimerase, EC 5.1.1.7
   LL-2,6-Diaminoheptanedioate ⇌ Meso-2,6-Diaminoheptanedioate  (cytosol)
   Genes: WP_083807984.1

12. Diaminopimelate decarboxylase, EC 4.1.1.20
   Meso-2,6-Diaminoheptanedioate + H+ → CO2 + L-Lysine  (cytosol)
   Genes: WP_013493275.1

Genes: WP_013491436.1, WP_013491303.1, WP_013493275.1, WP_083807984.1, WP_083807899.1, WP_013491793.1, WP_013493007.1, WP_013493977.1, WP_013493274.1, WP_013493272.1, WP_013493421.1, WP_013493101.1, WP_013493426.1, WP_013493422.1, WP_013493273.1